Pathway: Pentose and glucuronate interconversions - Marinobacterium sediminicola
KEGG pathway msec00040
Organism: Marinobacterium sediminicola (Prokaryotes > Bacteria > other Gammaproteobacteria > Marinobacterium)
Projected from a reference pathway through KEGG orthologs, so not all of it need apply to this organism.
Class: Metabolism > Carbohydrate metabolism

Reactions
  UDP-glucose <=> UDP-glucuronate. UDP-glucose + H2O + 2 NAD+ <=> UDP-glucuronate + 2 NADH + 2 H+ (R00286, EC 1.1.1.22). Catalysed by UDPglucose 6-dehydrogenase: LN244_11810, LN244_15665.
  D-Glucose 1-phosphate => UDP-glucose. UTP + D-Glucose 1-phosphate <=> Diphosphate + UDP-glucose (R00289, EC 2.7.7.9). Catalysed by UTP--glucose-1-phosphate uridylyltransferase: galU (LN244_11760).
  D-Ribulose 5-phosphate <=> D-Xylulose 5-phosphate (R01529, EC 5.1.3.1). Catalysed by ribulose-phosphate 3-epimerase: rpe (LN244_13470).
